# Lipid metabolism > glycerolipid biosynthesis > phosphatidylethanolamine > CDP-ethanolamine pathway > aminoalcohol phosphotransferase

Organism: Cenchrus purpureus
Source: MapMan bin assignment (PLAZA 5.0)

Genes assigned to this bin (5):
- GWHGAORA015014
- GWHGAORA016937
- GWHGAORA028369
- GWHGAORA053202
- GWHGAORA058062

Identifier: 5.2.4.1.4
Parent bin: Lipid metabolism > glycerolipid biosynthesis > phosphatidylethanolamine > CDP-ethanolamine pathway
